A KEGG organism pathway
Organism: Mesitornis unicolor (brown roatelo) (Eukaryotes > Animals > Birds > other Neoaves)
Genes are placed on KEGG's reference pathway by orthology. The organism may not use every step.

Reaction sequence 1:
Step 1: L-Glutamate => 4-Aminobutanoate. L-Glutamate <=> 4-Aminobutanoate + CO2 (R00261, EC 4.1.1.15). Catalysed by glutamate decarboxylase: GAD1 (104538083), GAD2 (104534013).
Step 2: 4-Aminobutanoate <=> Succinate semialdehyde. 4-Aminobutanoate + 2-Oxoglutarate <=> Succinate semialdehyde + L-Glutamate (R01648, EC 2.6.1.19). Catalysed by 4-aminobutyrate aminotransferase / (S)-3-amino-2-methylpropionate transaminase: ABAT (104544609).
Step 3: Succinate semialdehyde => Succinate. Succinate semialdehyde + NAD+ + H2O <=> Succinate + NADH + H+ (R00713, EC 1.2.1.24). Catalysed by succinate-semialdehyde dehydrogenase: ALDH5A1 (104534268).

Further reactions:
- L-Glutamate <=> Ammonia + 2-Oxoglutarate. L-Glutamate + NAD+ + H2O <=> 2-Oxoglutarate + Ammonia + NADH + H+ (R00243, EC 1.4.1.3). Catalysed by glutamate dehydrogenase (NAD(P)+): GLUD1 (104541759).
- L-Glutamate <=> Ammonia + 2-Oxoglutarate. L-Glutamate + NADP+ + H2O <=> 2-Oxoglutarate + Ammonia + NADPH + H+ (R00248, EC 1.4.1.3). Catalysed by glutamate dehydrogenase (NAD(P)+): GLUD1.
- L-Glutamate => L-Glutamine. ATP + L-Glutamate + Ammonia <=> ADP + Orthophosphate + L-Glutamine (R00253, EC 6.3.1.2). Catalysed by glutamine synthetase: GLUL (104539967), 104546094.
- L-Glutamine => Ammonia + L-Glutamate. L-Glutamine + H2O <=> L-Glutamate + Ammonia (R00256, EC 3.5.1.2). Catalysed by glutaminase: 104539250.
- Ammonia => Carbamoyl phosphate. 2 ATP + Ammonia + CO2 + H2O <=> 2 ADP + Orthophosphate + Carbamoyl phosphate (R00149, EC 6.3.4.16). Catalysed by carbamoyl-phosphate synthase (ammonia): CPS1 (104538785).
- 2-Oxoglutaramate => 2-Oxoglutarate. 2-Oxoglutaramate + H2O <=> 2-Oxoglutarate + Ammonia (R00269, EC 3.5.1.3). Catalysed by omega-amidase: NIT2 (104536398).
- L-Glutamine => D-Glucosamine 6-phosphate. L-Glutamine + D-Fructose 6-phosphate <=> L-Glutamate + D-Glucosamine 6-phosphate (R00768, EC 2.6.1.16). Catalysed by glutamine---fructose-6-phosphate transaminase (isomerizing): 104542371, GFPT2 (104534256).
- L-Glutamine => 5-Phosphoribosylamine. 5-Phosphoribosylamine + Diphosphate + L-Glutamate <=> L-Glutamine + 5-Phospho-alpha-D-ribose 1-diphosphate + H2O (R01072, EC 2.4.2.14). Catalysed by amidophosphoribosyltransferase: PPAT (104547700).
- (S)-1-Pyrroline-5-carboxylate <=> L-Glutamate. (S)-1-Pyrroline-5-carboxylate + NAD+ + 2 H2O <=> L-Glutamate + NADH + H+ (R00707, EC 1.2.1.88). Catalysed by 1-pyrroline-5-carboxylate dehydrogenase: ALDH4A1 (104545449).
- (S)-1-Pyrroline-5-carboxylate <=> L-Glutamate. (S)-1-Pyrroline-5-carboxylate + NADP+ + 2 H2O <=> L-Glutamate + NADPH + H+ (R00708, EC 1.2.1.88). Catalysed by 1-pyrroline-5-carboxylate dehydrogenase: ALDH4A1.
- Citrate => beta-Citryl-L-glutamate. ATP + Citrate + L-Glutamate <=> ADP + Orthophosphate + beta-Citryl-L-glutamate (R10677, EC 6.3.1.17). Catalysed by beta-citrylglutamate/N-acetylaspartylglutamate synthase: RIMKLB (104538317).
- L-Alanine <=> Pyruvate. L-Alanine + 2-Oxoglutarate <=> Pyruvate + L-Glutamate (R00258, EC 2.6.1.2). Catalysed by alanine transaminase: GPT2 (104534627).
- L-Alanine => Pyruvate. L-Alanine + Glyoxylate <=> Pyruvate + Glycine (R00369, EC 2.6.1.44). Catalysed by alanine-glyoxylate transaminase / (R)-3-amino-2-methylpropionate-pyruvate transaminase: AGXT2 (104537498); alanine-glyoxylate transaminase / serine-glyoxylate transaminase / serine-pyruvate transaminase: AGXT (104547343).
- 2-Oxosuccinamate => Oxaloacetate. 2-Oxosuccinamate + H2O <=> Oxaloacetate + Ammonia (R00348, EC 3.5.1.3). Catalysed by omega-amidase: NIT2.
- L-Aspartate <=> Oxaloacetate. L-Aspartate + 2-Oxoglutarate <=> Oxaloacetate + L-Glutamate (R00355, EC 2.6.1.1). Catalysed by aspartate aminotransferase, cytoplasmic: GOT1 (104534356).
- L-Aspartate => Oxaloacetate. L-Aspartate + H2O + Oxygen <=> Oxaloacetate + Ammonia + Hydrogen peroxide (R00357, EC 1.4.3.2). Catalysed by L-amino-acid oxidase: IL4I1 (104544387).
- D-Aspartate => Oxaloacetate. D-Aspartate + H2O + Oxygen <=> Oxaloacetate + Ammonia + Hydrogen peroxide (R00359, EC 1.4.3.1). Catalysed by D-aspartate oxidase: DDO (104534879).
- L-Asparagine => L-Aspartate. L-Asparagine + H2O <=> L-Aspartate + Ammonia (R00485, EC 3.5.1.1). Catalysed by L-asparaginase / beta-aspartyl-peptidase: ASRGL1 (104547583).
- L-Aspartate => N-Acetyl-L-aspartate. Acetyl-CoA + L-Aspartate <=> CoA + N-Acetyl-L-aspartate (R00487, EC 2.3.1.17). Catalysed by aspartate N-acetyltransferase: ASPNAT (104539417).
- N-Acetyl-L-aspartate => L-Aspartate. N-Acetyl-L-aspartate + H2O <=> Acetate + L-Aspartate (R00488, EC 3.5.1.15). Catalysed by aspartoacylase: ASPA (104541456).
- L-Aspartate <=> L-Asparagine. ATP + L-Aspartate + L-Glutamine + H2O <=> AMP + Diphosphate + L-Asparagine + L-Glutamate (R00578, EC 6.3.5.4). Catalysed by asparagine synthase (glutamine-hydrolysing): ASNS (104537294).
- L-Aspartate => N6-(1,2-Dicarboxyethyl)-AMP. GTP + IMP + L-Aspartate <=> GDP + Orthophosphate + N6-(1,2-Dicarboxyethyl)-AMP (R01135, EC 6.3.4.4). Catalysed by adenylosuccinate synthase: ADSS2 (104541579), ADSS1 (104547093).
- N6-(1,2-Dicarboxyethyl)-AMP => Fumarate. N6-(1,2-Dicarboxyethyl)-AMP <=> Fumarate + AMP (R01083, EC 4.3.2.2). Catalysed by adenylosuccinate lyase: ADSL (104533807).
- L-Aspartate => N-(L-Arginino)succinate. ATP + L-Citrulline + L-Aspartate <=> AMP + Diphosphate + N-(L-Arginino)succinate (R01954, EC 6.3.4.5). Catalysed by argininosuccinate synthase: ASS1 (104536102).
- N-Acetyl-L-aspartate => N-Acetylaspartylglutamate. ATP + N-Acetyl-L-aspartate + L-Glutamate <=> ADP + Orthophosphate + N-Acetylaspartylglutamate (R10678, EC 6.3.2.41). Catalysed by beta-citrylglutamate/N-acetylaspartylglutamate synthase: RIMKLB.

Name of this pathway: Alanine, aspartate and glutamate metabolism - Mesitornis unicolor (brown roatelo)
KEGG pathway mui00250
Class: Metabolism > Amino acid metabolism

Modules complete in this genome:
- GABA (gamma-Aminobutyrate) shunt (M00027)
